Organism: Cucumis sativus
Source: MapMan bin assignment (MapMan store resource 536)

Genes assigned to this bin (1):
- csav3_1g029540

MapMan bin: RNA processing > RNA modification > tRNA maturation > tRNA adenine-N6-methyltransferase
Identifier: 16.2.4.4
Parent bin: RNA processing > RNA modification > tRNA maturation
